Glutathione metabolism - Echinicola vietnamensis
KEGG pathway evi00480
Organism: Echinicola vietnamensis (Prokaryotes > Bacteria > Bacteroidota > Echinicola)
Derived from the reference map by orthology, which does not show that the pathway is active here.
Class: Metabolism > Metabolism of other amino acids

Reactions
* 5-Oxoproline => L-Glutamate. ATP + 5-Oxoproline + 2 H2O <=> ADP + Orthophosphate + L-Glutamate (R00251, EC 3.5.2.9). Catalysed by 5-oxoprolinase (ATP-hydrolysing) subunit A: Echvi_3010; 5-oxoprolinase (ATP-hydrolysing) subunit B: Echvi_3009; 5-oxoprolinase (ATP-hydrolysing) subunit C: Echvi_3008.
* NADPH + Glutathione disulfide => NADP+ + Glutathione. 2 Glutathione + NADP+ <=> Glutathione disulfide + NADPH + H+ (R00115, EC 1.8.1.7). Catalysed by glutathione reductase (NADPH): Echvi_4146.
* Glutathione => Glutathione disulfide. Hydrogen peroxide + 2 Glutathione <=> Glutathione disulfide + 2 H2O (R00274, EC 1.11.1.9). Catalysed by glutathione peroxidase: Echvi_2466.
* Glutathione => Cys-Gly + L-Glutamate. Glutathione + H2O <=> Cys-Gly + L-Glutamate (R00494, EC 3.4.19.13). Catalysed by gamma-glutamyltranspeptidase / glutathione hydrolase: Echvi_3948.
* Cys-Gly => Glycine + L-Cysteine. Cys-Gly + H2O <=> L-Cysteine + Glycine (R00899, EC 3.4.11.1, 3.4.11.2). Catalysed by leucyl aminopeptidase: Echvi_0184; aminopeptidase N: Echvi_0274.
* Glutathione + L-Amino acid => (5-L-Glutamyl)-L-amino acid + Cys-Gly. Glutathione + L-Amino acid <=> Cys-Gly + (5-L-Glutamyl)-L-amino acid (R01262, EC 2.3.2.2). Catalysed by gamma-glutamyltranspeptidase / glutathione hydrolase: Echvi_3948.
* R-S-Glutathione => R-S-Cysteinylglycine + L-Glutamate. R-S-Glutathione + H2O <=> R-S-Cysteinylglycine + L-Glutamate (R03916, EC 2.3.2.2). Catalysed by gamma-glutamyltranspeptidase / glutathione hydrolase: Echvi_3948.
* R-S-Cysteinylglycine => S-Substituted L-cysteine + Glycine. R-S-Cysteinylglycine + H2O <=> S-Substituted L-cysteine + Glycine (R04951, EC 3.4.11.1, 3.4.11.2). Catalysed by leucyl aminopeptidase: Echvi_0184; aminopeptidase N: Echvi_0274.
* NADP+ => NADPH. Isocitrate + NADP+ <=> 2-Oxoglutarate + CO2 + NADPH + H+ (R00267, EC 1.1.1.42). Catalysed by isocitrate dehydrogenase: Echvi_1839, Echvi_4068.
* NADP+ => NADPH. 6-Phospho-D-gluconate + NADP+ <=> D-Ribulose 5-phosphate + CO2 + NADPH + H+ (R01528, EC 1.1.1.44). Catalysed by 6-phosphogluconate dehydrogenase: Echvi_0478, Echvi_2861, Echvi_4222.
* NADP+ => NADPH. beta-D-Glucose 6-phosphate + NADP+ <=> D-Glucono-1,5-lactone 6-phosphate + NADPH + H+ (R02736, EC 1.1.1.363, 1.1.1.49). Catalysed by glucose-6-phosphate 1-dehydrogenase: Echvi_2862.
